Urate degradation in Panicum miliaceum

Class: Purine metabolism. Proteins placed by automatic annotation (unreviewed entries).

Sub-pathway: (S)-allantoin from urate
Step 1 of 3: factor independent urate hydroxylase (EC 1.7.3.3). Genes: C2845_PM13G14280 (A0A3L6RFH8), C2845_PM07G29650 (A0A3L6SLR8)
  urate + O2 + H2O = 5-hydroxyisourate + H2O2 [RHEA:21368]
